Organism: Chlamydomonas reinhardtii
Source: MapMan bin assignment (PLAZA 5.0)

Genes assigned to this bin (1):
- CHLRE_13g566700v5 (uncharacterized protein)

MapMan bin: RNA processing > pre-mRNA splicing > U2-type-intron-specific major spliceosome > U2 small nuclear ribonucleoprotein particle (snRNP) > protein factor (U2B)
Identifier: 16.2.1.2.2
Parent bin: RNA processing > pre-mRNA splicing > U2-type-intron-specific major spliceosome > U2 small nuclear ribonucleoprotein particle (snRNP)
